Glyoxylate cycle in Alkalicoccus daliensis

Class: Carbohydrate metabolism. Proteins placed by automatic annotation (unreviewed entries).

Sub-pathway: (S)-malate from isocitrate
Step 2 of 2: malate synthase (EC 2.3.3.9). Genes: glcB (SAMN04488053_1223, A0A1H0L010)
  glyoxylate + acetyl-CoA + H2O = (S)-malate + CoA + H(+) [RHEA:18181]
